Tricarboxylic acid cycle in Galactobacter caseinivorans

Class: Carbohydrate metabolism. Proteins placed by automatic annotation (unreviewed entries).

Sub-pathway: succinyl-CoA from 2-oxoglutarate (dehydrogenase route)
Step 1 of 1: dihydrolipoyllysine-residue succinyltransferase (EC 2.3.1.61); oxoglutarate dehydrogenase (succinyl-transferring) (EC 1.2.4.2). Genes: DWQ67_02990 (A0A496PMQ2)
  N(6)-[(R)-dihydrolipoyl]-L-lysyl-[protein] + succinyl-CoA = N(6)-[(R)-S(8)-succinyldihydrolipoyl]-L-lysyl-[protein] + CoA [RHEA:15213]
  N(6)-[(R)-lipoyl]-L-lysyl-[protein] + 2-oxoglutarate + H(+) = N(6)-[(R)-S(8)-succinyldihydrolipoyl]-L-lysyl-[protein] + CO2 [RHEA:12188]

Sub-pathway: succinate from succinyl-CoA (ligase route)
Step 1 of 1: succinate--CoA ligase (ADP-forming) (EC 6.2.1.5); succinate--CoA ligase (GDP-forming) (EC 6.2.1.4). Genes: sucD (DWQ67_12925, A0A496PFH3), sucC (DWQ67_12920, A0A496PG63)
  succinate + ATP + CoA = succinyl-CoA + ADP + phosphate [RHEA:17661]
  GTP + succinate + CoA = succinyl-CoA + GDP + phosphate [RHEA:22120]

Sub-pathway: fumarate from succinate (eukaryal route)
Step 1 of 1: succinate dehydrogenase (EC 1.3.5.1). Genes: DWQ67_05520 (A0A496PJA9)
  a quinone + succinate = fumarate + a quinol [RHEA:40523]

Sub-pathway: (S)-malate from fumarate
Step 1 of 1: fumarate hydratase (EC 4.2.1.2). Genes: fumC (DWQ67_05750, A0A496PK90)
  (S)-malate = fumarate + H2O [RHEA:12460]

Sub-pathway: oxaloacetate from (S)-malate (quinone route)
Step 1 of 1: malate dehydrogenase (quinone) (EC 1.1.5.4). Genes: mqo (DWQ67_03445, A0A496PN83)
  (S)-malate + a quinone = a quinol + oxaloacetate [RHEA:46012]

Sub-pathway: isocitrate from oxaloacetate
Step 1 of 2: citrate synthase (unknown stereospecificity) (EC 2.3.3.16); citrate (Si)-synthase (EC 2.3.3.1). Genes: DWQ67_03720 (A0A496PKF8), DWQ67_01670 (A0A496PM16)
  oxaloacetate + acetyl-CoA + H2O = citrate + CoA + H(+) [RHEA:16845]
Step 2 of 2: aconitate hydratase (EC 4.2.1.3). Genes: acnA (DWQ67_02515, A0A496PN81)
  citrate = D-threo-isocitrate [RHEA:10336]
